Organism: Pseudarcicella hirudinis. Proteins placed by automatic annotation (unreviewed entries).

Sub-pathway: phenylpyruvate from prephenate
Step 1 of 1: prephenate dehydratase (EC 4.2.1.51); chorismate mutase (EC 5.4.99.5). Genes: SAMN04515674_11720 (A0A1I5Y5I0)
  prephenate + H(+) = 3-phenylpyruvate + CO2 + H2O [RHEA:21648]
  chorismate = prephenate [RHEA:13897]

Pathway: L-phenylalanine biosynthesis (amino-acid biosynthesis) in Pseudarcicella hirudinis.
